Ketone body metabolism

Organism: Xenopus tropicalis
Source: Reactome R-XTR-74182; GO: obsolete ketone body metabolic process (GO:1902224)

Inferred computationally, by protein orthology, from the curated human pathway; names of forms and residue numbers follow that pathway's proteins.

References, PMID: 21479626

Parent pathway: Metabolism of lipids
Child pathways:
- Synthesis of Ketone Bodies
- Ketone body catabolism

Genes (sub-pathways included) (7): acss3, bdh1a, bdh2, hmgcl, hmgcll1, hmgcs1, oxct1